AMP biosynthesis via de novo pathway in Thalassoglobus neptunius

Class: Purine metabolism. Proteins placed by automatic annotation (unreviewed entries).

Sub-pathway: AMP from IMP
Step 1 of 2: adenylosuccinate synthase (EC 6.3.4.4). Genes: purA (KOR42_14050, A0A5C5X4V3)
  IMP + L-aspartate + GTP = N(6)-(1,2-dicarboxyethyl)-AMP + GDP + phosphate + 2 H(+) [RHEA:15753]
Step 2 of 2: adenylosuccinate lyase (EC 4.3.2.2). Genes: purB (KOR42_14240, A0A5C5X7G1)
  N(6)-(1,2-dicarboxyethyl)-AMP = fumarate + AMP [RHEA:16853]
  (2S)-2-[5-amino-1-(5-phospho-beta-D-ribosyl)imidazole-4-carboxamido]succinate = 5-amino-1-(5-phospho-beta-D-ribosyl)imidazole-4-carboxamide + fumarate [RHEA:23920]
